FAD biosynthesis in Levilactobacillus brevis ATCC 367

Class: Cofactor biosynthesis. Proteins placed by automatic annotation (unreviewed entries).

Sub-pathway: FAD from FMN
Step 1 of 1: FAD synthase (EC 2.7.7.2); riboflavin kinase (EC 2.7.1.26). Genes: LVIS_1332 (Q03QT8)
  FMN + ATP + H(+) = FAD + diphosphate [RHEA:17237]
  riboflavin + ATP = FMN + ADP + H(+) [RHEA:14357]
